Organism: Legionella shakespearei DSM 23087. Proteins placed by automatic annotation (unreviewed entries).

Sub-pathway: lipid IV(A) from (3R)-3-hydroxytetradecanoyl-[acyl-carrier-protein] and UDP-N-acetyl-alpha-D-glucosamine
Step 1 of 6: acyl-[acyl-carrier-protein]--UDP-N-acetylglucosamine O-acyltransferase (EC 2.3.1.129). Genes: lpxA_2 (Lsha_0618, A0A0W0Z4X5), lpxA_1 (Lsha_0027, A0A0W0ZEP2)
  a (3R)-hydroxyacyl-[ACP] + UDP-N-acetyl-alpha-D-glucosamine = a UDP-3-O-[(3R)-3-hydroxyacyl]-N-acetyl-alpha-D-glucosamine + holo-[ACP] [RHEA:67812]
Step 2 of 6: UDP-3-O-acyl-N-acetylglucosamine deacetylase (EC 3.5.1.108). Genes: lpxC (Lsha_0463, A0A0W0Z8F7)
  a UDP-3-O-[(3R)-3-hydroxyacyl]-N-acetyl-alpha-D-glucosamine + H2O = a UDP-3-O-[(3R)-3-hydroxyacyl]-alpha-D-glucosamine + acetate [RHEA:67816]
Step 4 of 6: UDP-2,3-diacylglucosamine diphosphatase (EC 3.6.1.54). Genes: lpxH (Lsha_0921, A0A0W0Z0T9)
  UDP-2-N,3-O-bis[(3R)-3-hydroxytetradecanoyl]-alpha-D-glucosamine + H2O = 2-N,3-O-bis[(3R)-3-hydroxytetradecanoyl]-alpha-D-glucosaminyl 1-phosphate + UMP + 2 H(+) [RHEA:25213]
Step 6 of 6: tetraacyldisaccharide 4'-kinase (EC 2.7.1.130). Genes: lpxK_1 (Lsha_0401, A0A0W0Z7E7)
  a lipid A disaccharide + ATP = a lipid IVA + ADP + H(+) [RHEA:67840]

Pathway: lipid IV(A) biosynthesis (glycolipid biosynthesis) in Legionella shakespearei DSM 23087.
